Organism: Akkermansia muciniphila ATCC BAA-835. Proteins placed by automatic annotation (unreviewed entries).

Member: phosphatidylglycerol--prolipoprotein diacylglyceryl transferase (EC 2.5.1.145). Genes: lgt (Amuc_1104, B2UR45)
  L-cysteinyl-[prolipoprotein] + a 1,2-diacyl-sn-glycero-3-phospho-(1'-sn-glycerol) = an S-1,2-diacyl-sn-glyceryl-L-cysteinyl-[prolipoprotein] + sn-glycerol 1-phosphate + H(+) [RHEA:56712]

Pathway: lipoprotein biosynthesis (diacylglyceryl transfer) (protein modification) in Akkermansia muciniphila ATCC BAA-835.
